Tricarboxylic acid cycle in Candidatus Moduliflexus flocculans

Class: Carbohydrate metabolism. Proteins placed by automatic annotation (unreviewed entries).

Sub-pathway: (S)-malate from fumarate
Step 1 of 1: fumarate hydratase (EC 4.2.1.2). Genes: fumC (U14_01518, A0A0S6VSH7)
  (S)-malate = fumarate + H2O [RHEA:12460]

Sub-pathway: isocitrate from oxaloacetate
Step 2 of 2: aconitate hydratase (EC 4.2.1.3). Genes: U14_01030 (A0A0S6VY41)
  citrate = D-threo-isocitrate [RHEA:10336]

Sub-pathway: succinate from succinyl-CoA (ligase route)
Step 1 of 1: succinate--CoA ligase (ADP-forming) (EC 6.2.1.5); succinate--CoA ligase (GDP-forming) (EC 6.2.1.4). Genes: sucC (U14_04224, A0A0S6W044), sucD (U14_04225, A0A0S6W4Q6)
  succinate + ATP + CoA = succinyl-CoA + ADP + phosphate [RHEA:17661]
  GTP + succinate + CoA = succinyl-CoA + GDP + phosphate [RHEA:22120]
